A KEGG organism pathway
Organism: Cyanobacterium sp. HL-69 (Prokaryotes > Bacteria > Cyanobacteriota > Cyanobacterium)
Genes are placed on KEGG's reference pathway by orthology. The organism may not use every step.

## Reactions
* UDP-N-acetyl-alpha-D-glucosamine => UDP-N-acetyl-3-(1-carboxyvinyl)-D-glucosamine. Phosphoenolpyruvate + UDP-N-acetyl-alpha-D-glucosamine <=> UDP-N-acetyl-3-(1-carboxyvinyl)-D-glucosamine + Orthophosphate (R00660, EC 2.5.1.7). Catalysed by UDP-N-acetylglucosamine 1-carboxyvinyltransferase: murA (AA637_00680).
* UDP-N-acetyl-3-(1-carboxyvinyl)-D-glucosamine => UDP-N-acetylmuramate. UDP-N-acetylmuramate + NAD+ <=> UDP-N-acetyl-3-(1-carboxyvinyl)-D-glucosamine + NADH + H+ (R03191, EC 1.3.1.98). Catalysed by UDP-N-acetylmuramate dehydrogenase: murB (AA637_10020).
* UDP-N-acetylmuramate => UDP-N-acetylmuramoyl-L-alanine. ATP + UDP-N-acetylmuramate + L-Alanine <=> ADP + Orthophosphate + UDP-N-acetylmuramoyl-L-alanine (R03193, EC 6.3.2.8). Catalysed by UDP-N-acetylmuramate--alanine ligase: murC (AA637_10015).
* UDP-N-acetylmuramoyl-L-alanine => UDP-N-acetylmuramoyl-L-alanyl-D-glutamate. ATP + UDP-N-acetylmuramoyl-L-alanine + D-Glutamate <=> ADP + Orthophosphate + UDP-N-acetylmuramoyl-L-alanyl-D-glutamate (R02783, EC 6.3.2.9). Catalysed by UDP-N-acetylmuramoylalanine--D-glutamate ligase: murD (AA637_02230).
* UDP-N-acetylmuramoyl-L-alanyl-gamma-D-glutamyl-L-lysine + D-Alanyl-D-alanine => UDPMurNAc(oyl-L-Ala-D-gamma-Glu-L-Lys-D-Ala-D-Ala). ATP + UDP-N-acetylmuramoyl-L-alanyl-gamma-D-glutamyl-L-lysine + D-Alanyl-D-alanine <=> ADP + Orthophosphate + UDPMurNAc(oyl-L-Ala-D-gamma-Glu-L-Lys-D-Ala-D-Ala) (R04573, EC 6.3.2.10). Catalysed by UDP-N-acetylmuramoyl-tripeptide--D-alanyl-D-alanine ligase: murF (AA637_10805).
* UDPMurNAc(oyl-L-Ala-D-gamma-Glu-L-Lys-D-Ala-D-Ala) + di-trans,poly-cis-Undecaprenyl phosphate => MurAc(oyl-L-Ala-D-gamma-Glu-L-Lys-D-Ala-D-Ala)-diphospho-undecaprenol. UDPMurNAc(oyl-L-Ala-D-gamma-Glu-L-Lys-D-Ala-D-Ala) + di-trans,poly-cis-Undecaprenyl phosphate <=> UMP + MurAc(oyl-L-Ala-D-gamma-Glu-L-Lys-D-Ala-D-Ala)-diphospho-undecaprenol (R05629, EC 2.7.8.13). Catalysed by phospho-N-acetylmuramoyl-pentapeptide-transferase: mraY (AA637_14140).
* MurAc(oyl-L-Ala-D-gamma-Glu-L-Lys-D-Ala-D-Ala)-diphospho-undecaprenol => Undecaprenyl-diphospho-N-acetylmuramoyl-(N-acetylglucosamine)-L-alanyl-gamma-D-glutamyl-L-lysyl-D-alanyl-D-alanine. MurAc(oyl-L-Ala-D-gamma-Glu-L-Lys-D-Ala-D-Ala)-diphospho-undecaprenol + UDP-N-acetyl-alpha-D-glucosamine <=> Undecaprenyl-diphospho-N-acetylmuramoyl-(N-acetylglucosamine)-L-alanyl-gamma-D-glutamyl-L-lysyl-D-alanyl-D-alanine + UDP (R05662, EC 2.4.1.227). Catalysed by UDP-N-acetylglucosamine--N-acetylmuramyl-(pentapeptide) pyrophosphoryl-undecaprenol N-acetylglucosamine transferase: murG (AA637_01525).
* Undecaprenyl-diphospho-N-acetylmuramoyl-(N-acetylglucosamine)-L-alanyl-gamma-D-glutamyl-L-lysyl-D-alanyl-D-alanine => Undecaprenyl-diphospho-N-acetylmuramoyl-(N-acetylglucosamine)-L-alanyl-D-isoglutaminyl-L-lysyl-D-alanyl-D-alanine. ATP + Undecaprenyl-diphospho-N-acetylmuramoyl-(N-acetylglucosamine)-L-alanyl-gamma-D-glutamyl-L-lysyl-D-alanyl-D-alanine + Ammonia <=> ADP + Orthophosphate + Undecaprenyl-diphospho-N-acetylmuramoyl-(N-acetylglucosamine)-L-alanyl-D-isoglutaminyl-L-lysyl-D-alanyl-D-alanine (R05030, EC 6.3.5.13). Catalysed by lipid II isoglutaminyl synthase (glutamine-hydrolysing): AA637_13360; lipid II isoglutaminyl synthase (glutamine-hydrolysing): AA637_13035.
* UDP-N-acetylmuramoyl-L-alanyl-D-glutamate => UDP-N-acetylmuramoyl-L-alanyl-gamma-D-glutamyl-meso-2,6-diaminopimelate. ATP + UDP-N-acetylmuramoyl-L-alanyl-D-glutamate + meso-2,6-Diaminoheptanedioate <=> ADP + Orthophosphate + UDP-N-acetylmuramoyl-L-alanyl-gamma-D-glutamyl-meso-2,6-diaminopimelate (R02788, EC 6.3.2.13). Catalysed by UDP-N-acetylmuramoyl-L-alanyl-D-glutamate--2,6-diaminopimelate ligase: murE (AA637_09800).
* UDP-N-acetylmuramoyl-L-alanyl-gamma-D-glutamyl-meso-2,6-diaminopimelate + D-Alanyl-D-alanine => UDP-N-acetylmuramoyl-L-alanyl-D-glutamyl-6-carboxy-L-lysyl-D-alanyl-D-alanine. ATP + UDP-N-acetylmuramoyl-L-alanyl-gamma-D-glutamyl-meso-2,6-diaminopimelate + D-Alanyl-D-alanine <=> ADP + Orthophosphate + UDP-N-acetylmuramoyl-L-alanyl-D-glutamyl-6-carboxy-L-lysyl-D-alanyl-D-alanine (R04617, EC 6.3.2.10). Catalysed by UDP-N-acetylmuramoyl-tripeptide--D-alanyl-D-alanine ligase: murF.
* UDP-N-acetylmuramoyl-L-alanyl-D-glutamyl-6-carboxy-L-lysyl-D-alanyl-D-alanine + di-trans,poly-cis-Undecaprenyl phosphate => Undecaprenyl-diphospho-N-acetylmuramoyl-L-alanyl-D-glutamyl-meso-2,6-diaminopimeloyl-D-alanyl-D-alanine. UDP-N-acetylmuramoyl-L-alanyl-D-glutamyl-6-carboxy-L-lysyl-D-alanyl-D-alanine + di-trans,poly-cis-Undecaprenyl phosphate <=> UMP + Undecaprenyl-diphospho-N-acetylmuramoyl-L-alanyl-D-glutamyl-meso-2,6-diaminopimeloyl-D-alanyl-D-alanine (R05630, EC 2.7.8.13). Catalysed by phospho-N-acetylmuramoyl-pentapeptide-transferase: mraY.
* Undecaprenyl-diphospho-N-acetylmuramoyl-L-alanyl-D-glutamyl-meso-2,6-diaminopimeloyl-D-alanyl-D-alanine => Undecaprenyl-diphospho-N-acetylmuramoyl-(N-acetylglucosamine)-L-alanyl-D-glutamyl-meso-2,6-diaminopimeloyl-D-alanyl-D-alanine. Undecaprenyl-diphospho-N-acetylmuramoyl-L-alanyl-D-glutamyl-meso-2,6-diaminopimeloyl-D-alanyl-D-alanine + UDP-N-acetyl-alpha-D-glucosamine <=> Undecaprenyl-diphospho-N-acetylmuramoyl-(N-acetylglucosamine)-L-alanyl-D-glutamyl-meso-2,6-diaminopimeloyl-D-alanyl-D-alanine + UDP (R05032, EC 2.4.1.227). Catalysed by UDP-N-acetylglucosamine--N-acetylmuramyl-(pentapeptide) pyrophosphoryl-undecaprenol N-acetylglucosamine transferase: murG.
* UDP-N-acetyl-3-(1-carboxyvinyl)-D-glucosamine => UDP-N-acetylmuramate. UDP-N-acetylmuramate + NADP+ <=> UDP-N-acetyl-3-(1-carboxyvinyl)-D-glucosamine + NADPH + H+ (R03192, EC 1.3.1.98). Catalysed by UDP-N-acetylmuramate dehydrogenase: murB.
* D-Alanine <=> D-Alanyl-D-alanine. ATP + 2 D-Alanine <=> ADP + Orthophosphate + D-Alanyl-D-alanine (R01150, EC 6.3.2.4). Catalysed by D-alanine-D-alanine ligase: ddl (AA637_09865), mysD (AA637_12620).
* trans,trans-Farnesyl diphosphate => di-trans,poly-cis-Undecaprenyl diphosphate. trans,trans-Farnesyl diphosphate + 8 Isopentenyl diphosphate <=> di-trans,poly-cis-Undecaprenyl diphosphate + 8 Diphosphate (R06447, EC 2.5.1.31). Catalysed by undecaprenyl diphosphate synthase: uppS (AA637_00630).
* di-trans,poly-cis-Undecaprenyl diphosphate => di-trans,poly-cis-Undecaprenyl phosphate. di-trans,poly-cis-Undecaprenyl diphosphate + H2O <=> di-trans,poly-cis-Undecaprenyl phosphate + Orthophosphate (R05627, EC 3.6.1.27). Catalysed by undecaprenyl-diphosphatase: uppP (AA637_09355).

## Other genes on the map
* ftsW (AA637_04840): cell division protein FtsW [K03588; EC 2.4.99.28]
* AA637_00525: rod shape determining protein RodA [K05837; EC 2.4.99.28]
* mrdA (AA637_07480): penicillin-binding protein 2 MrdA [K05515; EC 3.4.16.4]
* ftsI (AA637_02040): cell division protein (peptidoglycan synthetase) FtsI [K03587; EC 3.4.16.4]
* dacB-2 (AA637_02890): D-alanyl-D-alanine carboxypeptidase / D-alanyl-D-alanine-endopeptidase DacB [K07259; EC 3.4.16.4, 3.4.21.-]
* dacB-3 (AA637_03445): D-alanyl-D-alanine carboxypeptidase/D-alanyl-D-alanine-endopeptidase [K07259; EC 3.4.16.4, 3.4.21.-]
* vanY (AA637_01985): D-alanyl-D-alanine carboxypeptidase [K07260; EC 3.4.17.14]

This pathway is Peptidoglycan biosynthesis - Cyanobacterium sp. HL-69.
KEGG pathway cyl00550
Class: Metabolism > Glycan biosynthesis and metabolism

Peptidoglycan is a macromolecule made of long aminosugar strands cross-linked by short peptides. It forms the cell wall in bacteria surrounding the cytoplasmic membrane. The glycan strands are typically comprised of repeating N-acetylglucosamine (GlcNAc) and N-acetylmuramic acid (MurNAc) disaccharides. Each MurNAc is linked to a peptide of three to five amino acid residues. Disaccharide subunits are first assembled on the cytoplasmic side of the bacterial membrane on a polyisoprenoid anchor (lipid I and II). Polymerization of disaccharide subunits by transglycosylases and cross-linking of glycan strands by transpeptidases occur on the other side of the membrane. Bacterial cell wall biosynthesis inhibitors form a major class of antibiotics.
